# Pentose phosphate pathway - Halorhodospira halophila
KEGG pathway hha00030
Organism: Halorhodospira halophila (Prokaryotes > Bacteria > other Gammaproteobacteria > Halorhodospira)
Derived from the reference map by orthology, which does not show that the pathway is active here.
Class: Metabolism > Carbohydrate metabolism

The pentose phosphate pathway is a process of glucose turnover that produces NADPH as reducing equivalents and pentoses as essential parts of nucleotides. There are two different phases in the pathway. One is irreversible oxidative phase in which glucose-6P is converted to ribulose-5P by oxidative decarboxylation, and NADPH is generated. The other is reversible non-oxidative phase in which phosphorylated sugars are interconverted to generate xylulose-5P, ribulose-5P, and ribose-5P. Phosphoribosyl pyrophosphate (PRPP) formed from ribose-5P is an activated compound used in the biosynthesis of histidine and purine/pyrimidine nucleotides. This pathway map also shows the Entner-Doudoroff pathway where 6-P-gluconate is dehydrated and then cleaved into pyruvate and glyceraldehyde-3P.

Pentose phosphate pathway, non-oxidative phase, fructose-6P => ribose-5P (module M00007, complete in this genome):
1) D-Fructose 6-phosphate + D-Glyceraldehyde 3-phosphate <=> D-Erythrose 4-phosphate + D-Xylulose 5-phosphate (R01067, EC 2.2.1.1). Catalysed by transketolase: Hhal_1042.
2) D-Erythrose 4-phosphate + D-Fructose 6-phosphate <=> Sedoheptulose 7-phosphate + D-Glyceraldehyde 3-phosphate. Sedoheptulose 7-phosphate + D-Glyceraldehyde 3-phosphate <=> D-Erythrose 4-phosphate + D-Fructose 6-phosphate (R08575, EC 2.2.1.2). Catalysed by transaldolase: Hhal_1198.
3) Sedoheptulose 7-phosphate + D-Glyceraldehyde 3-phosphate <=> D-Ribose 5-phosphate + D-Xylulose 5-phosphate (R01641, EC 2.2.1.1). Catalysed by transketolase: Hhal_1042.
4) D-Xylulose 5-phosphate <=> D-Ribulose 5-phosphate. D-Ribulose 5-phosphate <=> D-Xylulose 5-phosphate (R01529, EC 5.1.3.1). Catalysed by ribulose-phosphate 3-epimerase: Hhal_1048.
5) D-Ribulose 5-phosphate <=> D-Ribose 5-phosphate. D-Ribose 5-phosphate <=> D-Ribulose 5-phosphate (R01056, EC 5.3.1.6). Catalysed by ribose 5-phosphate isomerase A: Hhal_1176.

Pentose phosphate pathway (Pentose phosphate cycle) (module M00004, partly present):
1) beta-D-Glucose 6-phosphate => D-Glucono-1,5-lactone 6-phosphate. Reaction R02736 or R10907. No gene is listed for this step.
2) D-Glucono-1,5-lactone 6-phosphate => 6-Phospho-D-gluconate. Reaction R02035. No gene is listed for this step.
3) 6-Phospho-D-gluconate => D-Ribulose 5-phosphate. Reaction R01528 or R10221. No gene is listed for this step.
4) D-Ribulose 5-phosphate <=> D-Xylulose 5-phosphate. Reaction R01529 (Hhal_1048), as in step 4 of module M00007.
5) From the product of step 3: D-Ribulose 5-phosphate <=> D-Ribose 5-phosphate. Reaction R01056 (Hhal_1176), as in step 5 of module M00007.
6) D-Ribose 5-phosphate + D-Xylulose 5-phosphate <=> Sedoheptulose 7-phosphate + D-Glyceraldehyde 3-phosphate. Reaction R01641 (Hhal_1042), as in step 3 of module M00007.
7) Sedoheptulose 7-phosphate + D-Glyceraldehyde 3-phosphate <=> D-Erythrose 4-phosphate + D-Fructose 6-phosphate. Reaction R08575 (Hhal_1198), as in step 2 of module M00007.
8) D-Erythrose 4-phosphate + D-Xylulose 5-phosphate <=> D-Fructose 6-phosphate + D-Glyceraldehyde 3-phosphate. Reaction R01067 (Hhal_1042), as in step 1 of module M00007.
9) D-Fructose 6-phosphate <=> alpha-D-Glucose 6-phosphate. alpha-D-Glucose 6-phosphate <=> D-Fructose 6-phosphate (R13199, EC 5.3.1.9). Catalysed by glucose-6-phosphate isomerase: Hhal_2177.
10) alpha-D-Glucose 6-phosphate <=> beta-D-Glucose 6-phosphate (R02739, EC 5.3.1.9). Catalysed by glucose-6-phosphate isomerase: Hhal_2177.

Formaldehyde assimilation, ribulose monophosphate pathway (module M00345, partly present):
1) D-Ribulose 5-phosphate + Formaldehyde <=> D-arabino-Hex-3-ulose 6-phosphate. Reaction R05338. No gene is listed for this step.
2) D-arabino-Hex-3-ulose 6-phosphate <=> D-Fructose 6-phosphate. Reaction R05339. No gene is listed for this step.
3) D-Fructose 6-phosphate => D-Fructose 1,6-bisphosphate. ATP + D-Fructose 6-phosphate <=> ADP + D-Fructose 1,6-bisphosphate (R00756, EC 2.7.1.11). Catalysed by ATP-dependent phosphofructokinase / diphosphate-dependent phosphofructokinase: Hhal_2318.
4) D-Fructose 1,6-bisphosphate <=> D-Glyceraldehyde 3-phosphate. D-Fructose 1,6-bisphosphate <=> Glycerone phosphate + D-Glyceraldehyde 3-phosphate (R01068, EC 4.1.2.13). Catalysed by fructose-bisphosphate aldolase, class II: Hhal_1039.

Further reactions:
* D-Ribose 5-phosphate <=> 5-Phospho-alpha-D-ribose 1-diphosphate. ATP + D-Ribose 5-phosphate <=> AMP + 5-Phospho-alpha-D-ribose 1-diphosphate (R01049, EC 2.7.6.1). Catalysed by ribose-phosphate pyrophosphokinase: Hhal_0989.
* D-Fructose 6-phosphate <=> D-Fructose 1,6-bisphosphate. Diphosphate + D-Fructose 6-phosphate <=> Orthophosphate + D-Fructose 1,6-bisphosphate (R00764, EC 2.7.1.90). Catalysed by ATP-dependent phosphofructokinase / diphosphate-dependent phosphofructokinase: Hhal_2318.
* D-Fructose 1,6-bisphosphate => D-Fructose 6-phosphate. D-Fructose 1,6-bisphosphate + H2O <=> D-Fructose 6-phosphate + Orthophosphate (R00762, EC 3.1.3.11). Catalysed by fructose-1,6-bisphosphatase I: Hhal_2319.
* alpha-D-Glucose 6-phosphate <=> beta-D-Fructose 6-phosphate (R02740, EC 5.3.1.9). Catalysed by glucose-6-phosphate isomerase: Hhal_2177.
* D-Glycerate => 2-Phospho-D-glycerate. D-Glycerate + ATP <=> 2-Phospho-D-glycerate + ADP (R08572, EC 2.7.1.165). Catalysed by glycerate 2-kinase: Hhal_1267.
* alpha-D-Ribose 1-phosphate <=> D-Ribose 5-phosphate (R01057, EC 5.4.2.2). Catalysed by phosphomannomutase / phosphoglucomutase: Hhal_2297.

Modules complete in this genome:
* PRPP biosynthesis, ribose-5P => PRPP (M00005)
* Pentose phosphate pathway, non-oxidative phase, fructose-6P => ribose-5P (M00007)
